Aromatic Compounds Degradation, B Ketoadipate pathway in Oceanicola granulosus HTCC2516
Subsystem of EMBL GEMs Oceanicola granulosus HTCC2516, a genome-scale metabolic model of Oceanicola granulosus HTCC2516. It holds 6 reactions and 3 genes.
The model file names no subsystems; reactions are grouped by the subsystem or pathway that their identifiers have in BiGG, VMH, KEGG or MetaCyc, so a group may be only a fragment of its pathway.

1. Dehydroshikimate dehydratase, EC 4.2.1.118
   3-Dehydroshikimate => H2O + 3,4-Dihydroxybenzoate  (cytosol)

2. Protocatechuate 3 4 dioxygenase, EC 1.13.11.3
   O2 + 3,4-Dihydroxybenzoate => 2 H+ + Cis,cis-Butadiene-1,2,4-tricarboxylate  (cytosol)

3. MUCCY kt, EC 5.5.1.2
   H+ + Cis,cis-Butadiene-1,2,4-tricarboxylate => 4-Carboxymuconolactone  (cytosol)
   Genes: WP_007254855.1

4. 4CMLCL kt, EC 4.1.1.44
   H+ + 4-Carboxymuconolactone => CO2 + 5-Oxo-4,5-dihydrofuran-2-acetate  (cytosol)
   Genes: WP_007254105.1

5. 3-oxoadipate enol-lactone hydrolase, EC 3.1.1.24
   H2O + 5-Oxo-4,5-dihydrofuran-2-acetate => H+ + 3-Oxoadipate  (cytosol)
   Genes: WP_007256443.1

6. 3-oxoadipate CoA-transferase, EC 2.8.3.6
   Succinyl-CoA + 3-Oxoadipate => 3-Oxoadipyl-CoA + Succinate  (cytosol)

Genes: WP_007254105.1, WP_007254855.1, WP_007256443.1